# Slc2a3
Organism: Mus musculus (translated from human by orthology)
Evidence: text mining, prediction, high-throughput screens or automatic expansion of pathway diagrams; not curated as such by hand
Identifier: P32037
Protein name: Solute carrier family 2, facilitated glucose transporter member 3

Text-mined or predicted regulation:
1. Sp3 (Transcription factor Sp3) induces transcription of Slc2a3 [ExTRI, GEREDB; PMID 15054091, 9765277]
2. Myog (Myogenin) represses transcription of Slc2a3 [GEREDB; PMID 9385445]
3. Nr3c1 (Glucocorticoid receptor) induces transcription of Slc2a3 [GEREDB; PMID 10199793]
4. Tfcp2 (Alpha-globin transcription factor CP2) induces transcription of Slc2a3 [ExTRI; PMID 24445052]
5. Ybx1 (Y-box-binding protein 1) induces transcription of Slc2a3 [ExTRI; PMID 15054091]
6. Transcription factors without a cited paper, each regulates transcription of Slc2a3: Cebpa, Ctcf, Foxa1, Foxp1, Stat1, Tfap2c [PAZAR, DoRothEA confidence D]; E2f1 [PAZAR, RegNetwork, TRED, DoRothEA confidence D]; E2f2 [RegNetwork, TRED, DoRothEA confidence D]; Ets1 [ARACNe-GTEx, PAZAR, DoRothEA confidence D]; Maf, Smad5 [ReMap, DoRothEA confidence D]; Smarca4 [ENCODE-proximal]